Sec pathway in Breoghania L-A4

Genome GCF_003432385.1 (Alphaproteobacteria); 6 of 9 orthologous groups present.

- SecB, Preprotein translocase subunit SecB (COG1952): D1F64_RS00590 (WP_117410825.1, 166 aa)
- SecE, Preprotein translocase subunit SecE (COG0690): D1F64_RS14835 (WP_117413059.1, 65 aa)
- SecG, Protein translocase subunit SecG (COG1314): D1F64_RS10630 (WP_117412424.1, 119 aa)
- Srp, Signal recognition particle GTPase Srp/Ffh (COG0541): D1F64_RS00310 (WP_117410780.1, 508 aa)
- FtsY, Signal recognition particle GTPase FtsY (COG0552): D1F64_RS22585 (WP_117414251.1, 429 aa)
- YidC, Membrane protein insertase Oxa1/YidC/SpoIIIJ (COG0706): D1F64_RS03130 (WP_117411222.1, 609 aa)
Not found in this genome: SecA (COG0653), SecY (COG0201), Oxa1 (COG1422)
